A KEGG organism pathway
Organism: Ornithinimicrobium faecis (Prokaryotes > Bacteria > Actinomycetota > Ornithinimicrobium)
Genes are placed on KEGG's reference pathway by orthology. The organism may not use every step.

[Reaction sequence 1 (genes listed for only part of it)]
(1) Chorismate <=> Isochorismate (R01717, EC 5.4.4.2). Catalysed by menaquinone-specific isochorismate synthase: NF556_03915.
(2) Isochorismate => 2-Succinyl-5-enolpyruvyl-6-hydroxy-3-cyclohexene-1-carboxylate. Isochorismate + 2-Oxoglutarate <=> 2-Succinyl-5-enolpyruvyl-6-hydroxy-3-cyclohexene-1-carboxylate + CO2 (R08165, EC 2.2.1.9). Catalysed by 2-succinyl-5-enolpyruvyl-6-hydroxy-3-cyclohexene-1-carboxylate synthase: menD (NF556_03870).
(3) 2-Succinyl-5-enolpyruvyl-6-hydroxy-3-cyclohexene-1-carboxylate => (1R,6R)-6-Hydroxy-2-succinylcyclohexa-2,4-diene-1-carboxylate. Reaction R08166. No gene is listed for this step.
(4) (1R,6R)-6-Hydroxy-2-succinylcyclohexa-2,4-diene-1-carboxylate => 2-Succinylbenzoate. 2-Succinylbenzoate + H2O <=> (1R,6R)-6-Hydroxy-2-succinylcyclohexa-2,4-diene-1-carboxylate (R04031, EC 4.2.1.113). Catalysed by o-succinylbenzoate synthase: NF556_18415.
(5) 2-Succinylbenzoate => 2-Succinylbenzoyl-CoA. ATP + 2-Succinylbenzoate + CoA <=> AMP + Diphosphate + 2-Succinylbenzoyl-CoA (R04030, EC 6.2.1.26). Catalysed by o-succinylbenzoate---CoA ligase: NF556_18440.
(6) 2-Succinylbenzoyl-CoA <=> 1,4-Dihydroxy-2-naphthoyl-CoA. 2-Succinylbenzoyl-CoA <=> 1,4-Dihydroxy-2-naphthoyl-CoA + H2O (R07263, EC 4.1.3.36). Catalysed by naphthoate synthase: NF556_15325, NF556_18425.
(7) 1,4-Dihydroxy-2-naphthoyl-CoA => 1,4-Dihydroxy-2-naphthoate. Reaction R07262. No gene is listed for this step.
(8) 1,4-Dihydroxy-2-naphthoate + all-trans-Polyprenyl diphosphate => Demethylmenaquinol. all-trans-Polyprenyl diphosphate + 1,4-Dihydroxy-2-naphthoate <=> Demethylmenaquinol + Diphosphate + CO2 (R10757, EC 2.5.1.74). Catalysed by 1,4-dihydroxy-2-naphthoate polyprenyltransferase: NF556_18450.
(9) Demethylmenaquinol => Menaquinol. Demethylmenaquinol + S-Adenosyl-L-methionine <=> Menaquinol + S-Adenosyl-L-homocysteine (R09736, EC 2.1.1.163). Catalysed by demethylmenaquinone methyltransferase / 2-methoxy-6-polyprenyl-1,4-benzoquinol methylase: NF556_03920.

[Further reactions]
* 2-Methoxy-6-all-trans-polyprenyl-1,4-benzoquinol => 5-Methoxy-2-methyl-3-(all-trans-polyprenyl)benzene-1,4-diol. S-Adenosyl-L-methionine + 2-Methoxy-6-all-trans-polyprenyl-1,4-benzoquinol <=> S-Adenosyl-L-homocysteine + 5-Methoxy-2-methyl-3-(all-trans-polyprenyl)benzene-1,4-diol (R09737, EC 2.1.1.201). Catalysed by demethylmenaquinone methyltransferase / 2-methoxy-6-polyprenyl-1,4-benzoquinol methylase: NF556_03920.
* Phylloquinone => Phylloquinol. Phylloquinone + NADH + H+ <=> Phylloquinol + NAD+ (R03816, EC 1.6.5.2). Catalysed by NAD(P)H dehydrogenase (quinone): NF556_07120; NAD(P)H dehydrogenase (quinone): NF556_09795.
* Menaquinone => Menaquinol. Menaquinone + H+ + NADH <=> Menaquinol + NAD+ (R02964, EC 1.6.5.2). Catalysed by NAD(P)H dehydrogenase (quinone): NF556_07120; NAD(P)H dehydrogenase (quinone): NF556_09795.
* 2-Polyprenyl-6-methoxy-1,4-benzoquinone + S-Adenosyl-L-methionine <=> 2-Polyprenyl-3-methyl-6-methoxy-1,4-benzoquinone + S-Adenosyl-L-homocysteine (R08774). Catalysed by demethylmenaquinone methyltransferase / 2-methoxy-6-polyprenyl-1,4-benzoquinol methylase: NF556_03920.

This pathway is Ubiquinone and other terpenoid-quinone biosynthesis - Ornithinimicrobium faecis.
KEGG pathway ofa00130
Class: Metabolism > Metabolism of cofactors and vitamins
